# Flagellar assembly - Devosia salina
KEGG pathway dsal02040
Organism: Devosia salina (Prokaryotes > Bacteria > Alphaproteobacteria > Devosia)
Derived from the reference map by orthology, which does not show that the pathway is active here.
Class: Cellular Processes > Cell motility

Genes:
* fliE (K1X15_11425): flagellar hook-basal body complex protein FliE [K02408]
* fliF (K1X15_16385): flagellar M-ring protein FliF [K02409]
* fliG (K1X15_16390): flagellar motor switch protein FliG [K02410]
* K1X15_16395: hypothetical protein [K02411]
* fliI (K1X15_16485): flagellar protein export ATPase FliI [K02412; EC 7.4.2.8]
* fliJ (K1X15_16490): flagellar export protein FliJ [K02413]
* K1X15_16365: flagellar hook-length control protein FliK [K02414]
* K1X15_11470: flagellar basal body-associated FliL family protein [K02415]
* fliM (K1X15_11465): flagellar motor switch protein FliM [K02416]
* K1X15_09330: FliM/FliN family flagellar motor switch protein [K02417]
* fliN (K1X15_16400): flagellar motor switch protein FliN [K02417]
* fliP (K1X15_11445): flagellar type III secretion system pore protein FliP [K02419]
* fliQ (K1X15_11420): flagellar biosynthesis protein FliQ [K02420]
* fliR (K1X15_11415): flagellar type III secretion system protein FliR [K02421]
* flhA (K1X15_16410): flagellar biosynthesis protein FlhA [K02400]
* flhB (K1X15_11410): flagellar biosynthesis protein FlhB [K02401]
* flgA (K1X15_11485): flagellar basal body P-ring formation chaperone FlgA [K02386]
* flgB (K1X15_11435): flagellar basal body rod protein FlgB [K02387]
* flgC (K1X15_11430): flagellar basal body rod protein FlgC [K02388]
* K1X15_16370: flagellar hook assembly protein FlgD [K02389]
* K1X15_11595: flagellar hook-basal body complex protein [K02390]
* flgF (K1X15_11475): flagellar basal-body rod protein FlgF [K02391]
* flgG (K1X15_11480): flagellar basal-body rod protein FlgG [K02392]
* K1X15_11490: flagellar basal body L-ring protein FlgH [K02393]
* K1X15_11545: flagellar basal body P-ring protein FlgI [K02394]
* K1X15_11550: rod-binding protein [K02395]
* flgK (K1X15_11590): flagellar hook-associated protein FlgK [K02396]
* K1X15_11585: hypothetical protein [K02397]
* K1X15_11565: hypothetical protein [K02406]
* K1X15_11570: hypothetical protein [K02406]
* K1X15_13515: hypothetical protein [K02406]
* motA (K1X15_13925): flagellar motor stator protein MotA [K02556]
* K1X15_13920: OmpA family protein [K02557]
* K1X15_16165: peptidoglycan -binding protein [K02557]
* K1X15_14190: amino acid ABC transporter substrate-binding protein [K02424]
* rpoD (K1X15_13790): RNA polymerase sigma factor RpoD [K03086]
* K1X15_18565: sigma-70 family RNA polymerase sigma factor [K03086]
* rpoN (K1X15_20770): RNA polymerase factor sigma-54 [K03092]
* K1X15_16405: sigma-54 dependent transcriptional regulator [K10943]
